A KEGG organism pathway
Organism: Vibrio diabolicus (Prokaryotes > Bacteria > other Gammaproteobacteria > Vibrio)
Genes are placed on KEGG's reference pathway by orthology. The organism may not use every step.

## Reactions
* Links L-Aspartate 4-semialdehyde and L-2,4-Diaminobutanoate. L-Glutamate + L-Aspartate 4-semialdehyde <=> 2-Oxoglutarate + L-2,4-Diaminobutanoate (R06977, EC 2.6.1.76). Catalysed by diaminobutyrate-2-oxoglutarate transaminase: ectB (AL552_15200), AL552_18370.
* N-Citryl-ethanolamine + L-Alanine + ATP <=> Alanyl-O-citryl-aminoehanol + Orthophosphate + ADP (R13583, EC 6.3.2.-). Catalysed by O-citryl-ethanolamine-alanine ligase: AL552_03580.

## Other genes on the map
* AL552_03565: siderophore biosynthesis protein PvsD [K28704; EC 6.3.2.-]
* AL552_03560: siderophore biosynthesis PLP-dependent protein [K28705; EC 4.1.1.-]
* AL552_03575: siderophore biosynthesis protein PsvB [K28707; EC 6.3.2.-]

This pathway is Biosynthesis of various siderophores - Vibrio diabolicus.
KEGG pathway vdb00975
Class: Metabolism > Biosynthesis of other secondary metabolites

## Modules complete in this genome
* Vibrioferrin biosynthesis, serine + citrate => vibrioferrin (M01059)
